Organism: Elaeis guineensis
Source: MapMan bin assignment (PLAZA 5.0)

Genes assigned to this bin (1):
- p5.00_sc00057_p0099

MapMan bin: Cellular respiration > tricarboxylic acid cycle > succinate dehydrogenase complex > assembly > flavinylation factor (SDHAF2)
Identifier: 2.3.6.2.1
Parent bin: Cellular respiration > tricarboxylic acid cycle > succinate dehydrogenase complex > assembly
